Vitamin B6 metabolism in Acinetobacter sp WC 141
Subsystem of AGORA2 Acinetobacter sp WC 141, a genome-scale metabolic model of Acinetobacter sp WC 141, version 2.01. It holds 10 reactions and 10 genes.

1. Erythrose 4-phosphate dehydrogenase (E4PD), EC 1.2.1.72
   D-Erythrose 4-phosphate + H2O + NAD+ ⇌ 4-Phospho-D-erythronate + 2 H+ + NADH  (cytosol)
   Genes: 903915.3.923.peg

2. Erythronate 4-phosphate (4per) dehydrogenase (PERD), EC 1.1.1.290
   4-Phospho-D-erythronate + NAD+ ⇌ H+ + NADH + 2-Oxo-3-hydroxy-4-phosphobutanoate  (cytosol)
   Genes: 903915.3.2674_4.peg or 903915.3.3591_3.peg or 903915.3.962_4.peg

3. O-Phospho-4-hydroxy-L-threonine:2-oxoglutarate aminotransferase (OHPBAT), EC 2.6.1.52
   L-glutamate + 2-Oxo-3-hydroxy-4-phosphobutanoate ⇌ 2-Oxoglutarate + O-Phospho-4-hydroxy-L-threonine  (cytosol)
   Genes: 903915.3.3567.peg

4. 4-Hydroxy-L-threonine synthase (4HTHRS), EC 4.2.3.1
   H2O + O-Phospho-4-hydroxy-L-threonine → 4-Hydroxy-L-threonine + phosphate  (cytosol)
   Genes: ACINWC141_RS14390

5. NAD-dependent threonine 4-phosphate dehydrogenase (PHTHRDH), EC 1.1.1.262
   NAD+ + O-Phospho-4-hydroxy-L-threonine ⇌ 2-Amino-3-oxo-4-phosphonooxybutyrate + H+ + NADH  (cytosol)
   Genes: 903915.3.1013_6.peg

6. pyridoxine 5-phosphate synthase (PDX5PSYN), EC 2.6.99.2
   3-Amino-2-oxopropyl phosphate + 1-deoxy-D-xylulose 5-phosphate → 2 H2O + H+ + Pyridoxine 5-phosphate + phosphate  (cytosol)
   Genes: 903915.3.3499.peg

7. Pyridoxine 5-Phosphate Oxidase (PDX5PO), EC 1.4.3.5
   O2 + Pyridoxine 5-phosphate → Hydrogen peroxide + Pyridoxal 5-phosphate  (cytosol)
   Genes: 903915.3.2254.peg

8. pyridoxine 5-phosphate oxidase (anaerboic (PDX5PO2), EC 1.4.3.5
   NAD+ + Pyridoxine 5-phosphate → H+ + NADH + Pyridoxal 5-phosphate  (cytosol)

9. Pyridoxine biosynthesis glutamine amidotransferase (PLPS), EC 2.4.2.-
   Glyceraldehyde 3-phosphate + L-glutamine + D-ribulose 5-phosphate(2-) → L-glutamate + 3 H2O + H+ + phosphate + Pyridoxal 5-phosphate  (cytosol)

10. Pyridoxamine 5-Phosphate Oxidase (PYAM5POr), EC 1.4.3.5
   H2O + O2 + Pyridoxamine 5-phosphate → Hydrogen peroxide + Ammonium + Pyridoxal 5-phosphate  (cytosol)
   Genes: ACINWC141_RS11435